Organism: Natronococcus occultus SP4. Proteins placed by automatic annotation (unreviewed entries).

Sub-pathway: protoheme from protoporphyrin-IX
Step 1 of 1: protoporphyrin ferrochelatase (EC 4.98.1.1). Genes: hemH (Natoc_3689, L0K4W6)
  heme b + 2 H(+) = protoporphyrin IX + Fe(2+) [RHEA:22584]

Pathway: protoheme biosynthesis (porphyrin-containing compound metabolism) in Natronococcus occultus SP4.
